2126346.6 (emmamglass/ProbioticsAndWomensHealth): Pantothenate and CoA biosynthesis
Organism: Peterkaempfera bronchialis
14 reactions and 23 genes.
The model file names no subsystems; reactions are grouped by the subsystem or pathway that their identifiers have in BiGG, VMH, KEGG or MetaCyc, so a group may be only a fragment of its pathway.
Gene identifiers with a prefix, such as cms:CMS2660, appear to be sequence matches in KEGG and can belong to other species.

1. ATP:pantothenate 4'-phosphotransferase (rxn02128_c), EC 2.7.1.33, 2.7.1.34
   Pantetheine + ATP <=> Phosphopantetheine + ADP + H+  (cytosol)
   Genes: cms:CMS2660 or stri:C7M71_017260 or stri:C7M71_011715

2. Pantetheine-Phosphate Adenylyltransferase (rxn32643_c), EC 2.7.7.3
   ATP + Phosphopantetheine => Dephospho-CoA + PPi  (cytosol)
   Genes: rhoz:GXP67_34180 or stri:C7M71_021485

3. Dephospho-Coa Kinase (rxn33067_c), EC 2.7.1.24
   ATP + Dephospho-CoA => ADP + CoA + H+  (cytosol)
   Genes: stri:C7M71_005710 or amo:Anamo_1411

4. ATP:pantothenate 4'-phosphotransferase (rxn03047_c), EC 2.7.1.33
   N-Pantothenoylcysteine + ATP <=> (R)-4'-Phosphopantothenoyl-L-cysteine + ADP + H+  (cytosol)
   Genes: cms:CMS2660 or stri:C7M71_017260 or stri:C7M71_011715

5. N-[(R)-4'-Phosphopantothenoyl]-L-cysteine carboxy-lyase (rxn02341_c), EC 4.1.1.36
   (R)-4'-Phosphopantothenoyl-L-cysteine + H+ => CO2 + Phosphopantetheine  (cytosol)
   Genes: ase:ACPL_1542 or stri:C7M71_028510

6. CoA:apo-[acyl-carrier-protein] pantetheinephosphotransferase (rxn06023_c), EC 2.7.8.-, 2.7.8.7
   apo-ACP + CoA <=> Adenosine 3-5-bisphosphate + ACP  (cytosol)
   Genes: ahm:TL08_17625 or stri:C7M71_013025 or acad:UA74_21000 or stri:C7M71_011705 or ahg:AHOG_18560 or stri:C7M71_002435

7. (R)-Pantoate:NADP+ 2-oxidoreductase (rxn37906_c), EC 1.1.1.169
   NADP + Pantoate <=> 2-Dehydropantoate + NADPH + H+  (cytosol)
   Genes: mnv:MNVI_36400 or stri:C7M71_027345 or sdz:Asd1617_00381

8. 3-CH3-2-OXOBUTANOATE-OH-CH3-XFER-RXN (rxn30578_c), EC 2.1.2.11
   H2O + 3-Methyl-2-oxobutanoate + 5-10-Methylenetetrahydrofolate <=> Tetrahydrofolate + 2-Dehydropantoate  (cytosol)
   Genes: stri:C7M71_007025

9. Acetolactate Synthase (rxn33164_c), EC 2.2.1.6
   2 Pyruvate + H+ => CO2 + ALCTT  (cytosol)
   Genes: stri:C7M71_021260 or stri:C7M71_021255

10. 2,3-Dihydroxy-3-Methylbutanoate:Nadp+ Oxidoreductase (Isomerizing) (rxn33637_c), EC 1.1.1.86
   ALCTT + NADPH + H+ <=> 2,3-Dihydroxy-isovalerate + NADP  (cytosol)
   Genes: stri:C7M71_021265

11. 2,3-Dihydroxy-3-methylbutanoate hydro-lyase (rxn32553_c), EC 4.2.1.9
   2,3-Dihydroxy-isovalerate => H2O + 3-Methyl-2-oxobutanoate  (cytosol)
   Genes: stri:C7M71_017420

12. ATP:pantothenate 4-phosphotransferase (R03018_c)
   PAN [extracellular] + H2O [cytosol] + ATP [cytosol] => ADP [cytosol] + Phosphate [cytosol] + H+ [cytosol] + PAN [cytosol]

13. ATP:pantothenate 4'-phosphotransferase (rxn12510_c), EC 2.7.1.33
   PAN + ATP <=> 4-phosphopantothenate + ADP + H+  (cytosol)
   Genes: cms:CMS2660 or stri:C7M71_017260 or stri:C7M71_011715

14. (R)-4'-Phosphopantothenate:L-Cysteine Ligase (rxn09177_c), EC 6.3.2.5
   4-phosphopantothenate + CTP + L-Cysteine => PPi + CMP + 2 H+ + (R)-4'-Phosphopantothenoyl-L-cysteine  (cytosol)
   Genes: stri:C7M71_028510

Genes: cms:CMS2660, stri:C7M71_017260, stri:C7M71_011715, rhoz:GXP67_34180, stri:C7M71_021485, stri:C7M71_005710, amo:Anamo_1411, ahm:TL08_17625, stri:C7M71_013025, acad:UA74_21000, stri:C7M71_011705, ahg:AHOG_18560, stri:C7M71_002435, ase:ACPL_1542, stri:C7M71_028510, mnv:MNVI_36400, stri:C7M71_027345, sdz:Asd1617_00381, stri:C7M71_021265, stri:C7M71_021260, stri:C7M71_021255, stri:C7M71_017420, stri:C7M71_007025